Organism: Eucalyptus grandis
Source: MapMan bin assignment (PLAZA 5.0)

Regulatory nucleoporin (1):
LOC104417806

Cyclin-dependent kinase inhibitor (2):
Eucgr.B03916, LOC104421750

MapMan bin: Multi-process regulation > Programmed Cell Death (PCD) system > CPR5-CKI signalling pathway
Identifier: 27.2.9
Parent bin: Multi-process regulation > Programmed Cell Death (PCD) system
Child terms with annotated genes: Multi-process regulation > Programmed Cell Death (PCD) system > CPR5-CKI signalling pathway > regulatory nucleoporin (CPR5) (1); Multi-process regulation > Programmed Cell Death (PCD) system > CPR5-CKI signalling pathway > cyclin-dependent kinase inhibitor (SIM) (2)
